Cofactor and Prosthetic Group Biosynthesis in Candidatus Moranella endobia PCIT
Subsystem of KBase model GCF_000219175.1, a genome-scale metabolic model of Candidatus Moranella endobia PCIT. It holds 4 reactions.
The model file names no subsystems; reactions are grouped by the subsystem or pathway that their identifiers have in BiGG, VMH, KEGG or MetaCyc, so a group may be only a fragment of its pathway.

reaction | equation | compartment | EC | gene rule | PMID
rxn09180_c0: protoporphyrinogen oxidase (anaerobic) | 3 Fumarate + ProtoporphyrinogenIX -> 3 Succinate + Protoporphyrin | cytosol | 1.3.3.4 | - | -
rxn09310_c0: thiazole phosphate synthesis | ATP + L-Tyrosine + L-Cysteine + 1-deoxy-D-xylulose5-phosphate -> H2O + CO2 + PPi + AMP + L-Alanine + 2 H+ + 4-Methyl-5--2-phosphoethyl-thiazole + 4-Hydroxy-benzylalcohol | cytosol | - | - | -
rxn10094_c0: S-adenosylmethione:2-demethylmenaquinone methyltransferase | S-Adenosyl-L-methionine + 2-Demethylmenaquinone 8 -> S-Adenosyl-homocysteine + H+ + Menaquinone 8 | cytosol | - | - | -
rxn05293_c0: 2C-methyl-D-erythritol 2,4 cyclodiphosphate dehydratase | NADH + H+ + 2-C-methyl-D-erythritol2-4-cyclodiphosphate -> H2O + NAD + 1-Hydroxy-2-methyl-2-butenyl 4-diphosphate | cytosol | - | - | -